AGORA2 Roseburia faecis M72: Nucleotide salvage pathway
Organism: Roseburia faecis M72
4 reactions and 3 genes.

1. Adenine Phosphoribosyltransferase (ADPT), EC 2.4.2.7, 2.4.2.8
   Adenine + 5-Phospho-alpha-D-ribose 1-diphosphate => AMP + Diphosphate  (cytosol)
   Genes: M72_RS14385
   Rhea 16612; KEGG R00190; MetaNetX MNXR95482

2. Guanine Phosphoribosyltransferase (GUAPRT), EC 2.4.2.22, 2.4.2.7, 2.4.2.8
   Guanine + 5-Phospho-alpha-D-ribose 1-diphosphate => GMP + Diphosphate  (cytosol)
   Genes: M72_RS05155
   Rhea 25427; KEGG R01229; MetaNetX MNXR100409

3. Hypoxanthine Phosphoribosyltransferase (Hypoxanthine) (HXPRT), EC 2.4.2.8
   Hypoxanthine + 5-Phospho-alpha-D-ribose 1-diphosphate => IMP + Diphosphate  (cytosol)
   Genes: M72_RS05155
   Rhea 17976; KEGG R01132; MetaNetX MNXR100752

4. uracil phosphoribosyltransferase (UPPRT), EC 2.4.2.9
   5-Phospho-alpha-D-ribose 1-diphosphate + uracil => Diphosphate + UMP  (cytosol)
   Genes: M72_RS05140 and unknown gene
   KEGG R00966; MetaNetX MNXR105142

Genes: M72_RS14385, M72_RS05155, M72_RS05140